Glycerolipid metabolism in Komagataella pastoris (genes given as their S. cerevisiae orthologs) (part 3 of 5)
Subsystem of ecModel (Yeast-Species-GEMs, ec_Komagataella_pastoris_GEM), a genome-scale metabolic model of Komagataella pastoris (genes given as their S. cerevisiae orthologs). It holds 495 reactions and 17 genes.

176. PE (1-18:1, 2-18:1) diacylglycerol (1-16:0, 2-18:1) acyltransferase, ER membrane (reversible) (No1) (r_2923_REVNo1)
   triglyceride (1-16:0, 2-18:1, 3-18:1) [endoplasmic reticulum membrane] + 1-acylglycerophosphoethanolamine (18:1) [endoplasmic reticulum membrane] + 0.080221 prot_P40345 [cytoplasm] => diglyceride (1-16:0, 2-18:1) [endoplasmic reticulum membrane] + phosphatidylethanolamine (1-18:1, 2-18:1) [endoplasmic reticulum membrane]
   Genes: LRO1

177. PE (1-18:1, 2-18:1) diacylglycerol (1-16:0, 2-18:1) acyltransferase, ER membrane (No1) (r_2923No1)
   diglyceride (1-16:0, 2-18:1) [endoplasmic reticulum membrane] + phosphatidylethanolamine (1-18:1, 2-18:1) [endoplasmic reticulum membrane] + 0.080221 prot_P40345 [cytoplasm] => triglyceride (1-16:0, 2-18:1, 3-18:1) [endoplasmic reticulum membrane] + 1-acylglycerophosphoethanolamine (18:1) [endoplasmic reticulum membrane]
   Genes: LRO1

178. PC (1-16:0, 2-18:1) diacylglycerol (1-16:0, 2-18:1) acyltransferase, ER membrane (reversible) (No1) (r_2984_REVNo1)
   triglyceride (1-16:0, 2-18:1, 3-18:1) [endoplasmic reticulum membrane] + 1-acylglycerophosphocholine (16:0) [endoplasmic reticulum membrane] + 0.080221 prot_P40345 [cytoplasm] => diglyceride (1-16:0, 2-18:1) [endoplasmic reticulum membrane] + phosphatidylcholine (1-16:0, 2-18:1) [endoplasmic reticulum membrane]
   Genes: LRO1

179. PC (1-16:0, 2-16:1) diacylglycerol (1-16:0, 2-18:1) acyltransferase, ER membrane (No1) (r_2980No1)
   diglyceride (1-16:0, 2-18:1) [endoplasmic reticulum membrane] + phosphatidylcholine (1-16:0, 2-16:1) [endoplasmic reticulum membrane] + 0.080221 prot_P40345 [cytoplasm] => triglyceride (1-16:0, 2-18:1, 3-16:1) [endoplasmic reticulum membrane] + 1-acylglycerophosphocholine (16:0) [endoplasmic reticulum membrane]
   Genes: LRO1

180. PC (1-18:0, 2-16:1) diacylglycerol (1-16:0, 2-18:1) acyltransferase, ER membrane (reversible) (No1) (r_2982_REVNo1)
   triglyceride (1-16:0, 2-18:1, 3-16:1) [endoplasmic reticulum membrane] + 1-acylglycerophosphocholine (18:0) [endoplasmic reticulum membrane] + 0.080221 prot_P40345 [cytoplasm] => diglyceride (1-16:0, 2-18:1) [endoplasmic reticulum membrane] + phosphatidylcholine (1-18:0, 2-16:1) [endoplasmic reticulum membrane]
   Genes: LRO1

181. PC (1-16:1, 2-16:1) diacylglycerol (1-16:0, 2-18:1) acyltransferase, ER membrane (No1) (r_2981No1)
   diglyceride (1-16:0, 2-18:1) [endoplasmic reticulum membrane] + phosphatidylcholine (1-16:1, 2-16:1) [endoplasmic reticulum membrane] + 0.080221 prot_P40345 [cytoplasm] => triglyceride (1-16:0, 2-18:1, 3-16:1) [endoplasmic reticulum membrane] + 1-acylglycerophosphocholine (16:1) [endoplasmic reticulum membrane]
   Genes: LRO1

182. PC (1-18:1, 2-16:1) diacylglycerol (1-16:0, 2-18:1) acyltransferase, ER membrane (reversible) (No1) (r_2983_REVNo1)
   triglyceride (1-16:0, 2-18:1, 3-16:1) [endoplasmic reticulum membrane] + 1-acylglycerophosphocholine (18:1) [endoplasmic reticulum membrane] + 0.080221 prot_P40345 [cytoplasm] => diglyceride (1-16:0, 2-18:1) [endoplasmic reticulum membrane] + phosphatidylcholine (1-18:1, 2-16:1) [endoplasmic reticulum membrane]
   Genes: LRO1

183. PC (1-18:0, 2-16:1) diacylglycerol (1-16:0, 2-18:1) acyltransferase, ER membrane (No1) (r_2982No1)
   diglyceride (1-16:0, 2-18:1) [endoplasmic reticulum membrane] + phosphatidylcholine (1-18:0, 2-16:1) [endoplasmic reticulum membrane] + 0.080221 prot_P40345 [cytoplasm] => triglyceride (1-16:0, 2-18:1, 3-16:1) [endoplasmic reticulum membrane] + 1-acylglycerophosphocholine (18:0) [endoplasmic reticulum membrane]
   Genes: LRO1

184. PC (1-18:0, 2-18:1) diacylglycerol (1-16:0, 2-18:1) acyltransferase, ER membrane (reversible) (No1) (r_2986_REVNo1)
   triglyceride (1-16:0, 2-18:1, 3-18:1) [endoplasmic reticulum membrane] + 1-acylglycerophosphocholine (18:0) [endoplasmic reticulum membrane] + 0.080221 prot_P40345 [cytoplasm] => diglyceride (1-16:0, 2-18:1) [endoplasmic reticulum membrane] + phosphatidylcholine (1-18:0, 2-18:1) [endoplasmic reticulum membrane]
   Genes: LRO1

185. PC (1-18:1, 2-16:1) diacylglycerol (1-16:0, 2-18:1) acyltransferase, ER membrane (No1) (r_2983No1)
   diglyceride (1-16:0, 2-18:1) [endoplasmic reticulum membrane] + phosphatidylcholine (1-18:1, 2-16:1) [endoplasmic reticulum membrane] + 0.080221 prot_P40345 [cytoplasm] => triglyceride (1-16:0, 2-18:1, 3-16:1) [endoplasmic reticulum membrane] + 1-acylglycerophosphocholine (18:1) [endoplasmic reticulum membrane]
   Genes: LRO1

186. PC (1-18:1, 2-18:1) diacylglycerol (1-16:0, 2-18:1) acyltransferase, ER membrane (reversible) (No1) (r_2987_REVNo1)
   triglyceride (1-16:0, 2-18:1, 3-18:1) [endoplasmic reticulum membrane] + 1-acylglycerophosphocholine (18:1) [endoplasmic reticulum membrane] + 0.080221 prot_P40345 [cytoplasm] => diglyceride (1-16:0, 2-18:1) [endoplasmic reticulum membrane] + phosphatidylcholine (1-18:1, 2-18:1) [endoplasmic reticulum membrane]
   Genes: LRO1

187. PC (1-16:0, 2-18:1) diacylglycerol (1-16:0, 2-18:1) acyltransferase, ER membrane (No1) (r_2984No1)
   diglyceride (1-16:0, 2-18:1) [endoplasmic reticulum membrane] + phosphatidylcholine (1-16:0, 2-18:1) [endoplasmic reticulum membrane] + 0.080221 prot_P40345 [cytoplasm] => triglyceride (1-16:0, 2-18:1, 3-18:1) [endoplasmic reticulum membrane] + 1-acylglycerophosphocholine (16:0) [endoplasmic reticulum membrane]
   Genes: LRO1

188. PC (1-16:1, 2-18:1) diacylglycerol (1-16:0, 2-18:1) acyltransferase, ER membrane (reversible) (No1) (r_2985_REVNo1)
   triglyceride (1-16:0, 2-18:1, 3-18:1) [endoplasmic reticulum membrane] + 1-acylglycerophosphocholine (16:1) [endoplasmic reticulum membrane] + 0.080221 prot_P40345 [cytoplasm] => diglyceride (1-16:0, 2-18:1) [endoplasmic reticulum membrane] + phosphatidylcholine (1-16:1, 2-18:1) [endoplasmic reticulum membrane]
   Genes: LRO1

189. PC (1-16:1, 2-18:1) diacylglycerol (1-16:0, 2-18:1) acyltransferase, ER membrane (No1) (r_2985No1)
   diglyceride (1-16:0, 2-18:1) [endoplasmic reticulum membrane] + phosphatidylcholine (1-16:1, 2-18:1) [endoplasmic reticulum membrane] + 0.080221 prot_P40345 [cytoplasm] => triglyceride (1-16:0, 2-18:1, 3-18:1) [endoplasmic reticulum membrane] + 1-acylglycerophosphocholine (16:1) [endoplasmic reticulum membrane]
   Genes: LRO1

190. PC (1-16:1, 2-16:1) diacylglycerol (1-16:1, 2-18:1) acyltransferase, ER membrane (reversible) (No1) (r_2989_REVNo1)
   triglyceride (1-16:1, 2-18:1, 3-16:1) [endoplasmic reticulum membrane] + 1-acylglycerophosphocholine (16:1) [endoplasmic reticulum membrane] + 0.080221 prot_P40345 [cytoplasm] => diglyceride (1-16:1, 2-18:1) [endoplasmic reticulum membrane] + phosphatidylcholine (1-16:1, 2-16:1) [endoplasmic reticulum membrane]
   Genes: LRO1

191. diacylglycerol acyltransferase (1-16:1, 2-18:1, 3-16:0), ER membrane (No1) (r_2371No1)
   palmitoyl-CoA [endoplasmic reticulum membrane] + diglyceride (1-16:1, 2-18:1) [endoplasmic reticulum membrane] + 2.69e-08 prot_P53629 [cytoplasm] => CoA [endoplasmic reticulum membrane] + triglyceride (1-16:1, 2-18:1, 3-16:0) [endoplasmic reticulum membrane]
   Genes: ARE2

192. diacylglycerol acyltransferase (1-16:1, 2-18:1, 3-16:1), ER membrane (No1) (r_2379No1)
   palmitoleoyl-CoA(4-) [endoplasmic reticulum membrane] + diglyceride (1-16:1, 2-18:1) [endoplasmic reticulum membrane] + 2.69e-08 prot_P53629 [cytoplasm] => CoA [endoplasmic reticulum membrane] + triglyceride (1-16:1, 2-18:1, 3-16:1) [endoplasmic reticulum membrane]
   Genes: ARE2

193. PE (1-16:0, 2-16:1) diacylglycerol (1-16:1, 2-18:1) acyltransferase, ER membrane (reversible) (No1) (r_2924_REVNo1)
   triglyceride (1-16:1, 2-18:1, 3-16:1) [endoplasmic reticulum membrane] + 1-acylglycerophosphoethanolamine (16:0) [endoplasmic reticulum membrane] + 0.080221 prot_P40345 [cytoplasm] => diglyceride (1-16:1, 2-18:1) [endoplasmic reticulum membrane] + phosphatidylethanolamine (1-16:0, 2-16:1) [endoplasmic reticulum membrane]
   Genes: LRO1

194. diacylglycerol acyltransferase (1-16:1, 2-18:1, 3-18:0), ER membrane (No1) (r_2387No1)
   stearoyl-CoA [endoplasmic reticulum membrane] + diglyceride (1-16:1, 2-18:1) [endoplasmic reticulum membrane] + 2.69e-08 prot_P53629 [cytoplasm] => CoA [endoplasmic reticulum membrane] + triglyceride (1-16:1, 2-18:1, 3-18:0) [endoplasmic reticulum membrane]
   Genes: ARE2

195. diacylglycerol acyltransferase (1-16:1, 2-18:1, 3-18:1), ER membrane (No1) (r_2395No1)
   oleoyl-CoA [endoplasmic reticulum membrane] + diglyceride (1-16:1, 2-18:1) [endoplasmic reticulum membrane] + 2.69e-08 prot_P53629 [cytoplasm] => CoA [endoplasmic reticulum membrane] + triglyceride (1-16:1, 2-18:1, 3-18:1) [endoplasmic reticulum membrane]
   Genes: ARE2

196. PE (1-16:0, 2-18:1) diacylglycerol (1-16:1, 2-18:1) acyltransferase, ER membrane (reversible) (No1) (r_2928_REVNo1)
   triglyceride (1-16:1, 2-18:1, 3-18:1) [endoplasmic reticulum membrane] + 1-acylglycerophosphoethanolamine (16:0) [endoplasmic reticulum membrane] + 0.080221 prot_P40345 [cytoplasm] => diglyceride (1-16:1, 2-18:1) [endoplasmic reticulum membrane] + phosphatidylethanolamine (1-16:0, 2-18:1) [endoplasmic reticulum membrane]
   Genes: LRO1

197. PE (1-16:0, 2-16:1) diacylglycerol (1-16:1, 2-18:1) acyltransferase, ER membrane (No1) (r_2924No1)
   diglyceride (1-16:1, 2-18:1) [endoplasmic reticulum membrane] + phosphatidylethanolamine (1-16:0, 2-16:1) [endoplasmic reticulum membrane] + 0.080221 prot_P40345 [cytoplasm] => triglyceride (1-16:1, 2-18:1, 3-16:1) [endoplasmic reticulum membrane] + 1-acylglycerophosphoethanolamine (16:0) [endoplasmic reticulum membrane]
   Genes: LRO1

198. PE (1-16:1, 2-16:1) diacylglycerol (1-16:1, 2-18:1) acyltransferase, ER membrane (reversible) (No1) (r_2925_REVNo1)
   triglyceride (1-16:1, 2-18:1, 3-16:1) [endoplasmic reticulum membrane] + 1-acylglycerophosphoethanolamine (16:1) [endoplasmic reticulum membrane] + 0.080221 prot_P40345 [cytoplasm] => diglyceride (1-16:1, 2-18:1) [endoplasmic reticulum membrane] + phosphatidylethanolamine (1-16:1, 2-16:1) [endoplasmic reticulum membrane]
   Genes: LRO1

199. PE (1-16:1, 2-16:1) diacylglycerol (1-16:1, 2-18:1) acyltransferase, ER membrane (No1) (r_2925No1)
   diglyceride (1-16:1, 2-18:1) [endoplasmic reticulum membrane] + phosphatidylethanolamine (1-16:1, 2-16:1) [endoplasmic reticulum membrane] + 0.080221 prot_P40345 [cytoplasm] => triglyceride (1-16:1, 2-18:1, 3-16:1) [endoplasmic reticulum membrane] + 1-acylglycerophosphoethanolamine (16:1) [endoplasmic reticulum membrane]
   Genes: LRO1

200. PE (1-18:0, 2-16:1) diacylglycerol (1-16:1, 2-18:1) acyltransferase, ER membrane (reversible) (No1) (r_2926_REVNo1)
   triglyceride (1-16:1, 2-18:1, 3-16:1) [endoplasmic reticulum membrane] + 1-acylglycerophosphoethanolamine (18:0) [endoplasmic reticulum membrane] + 0.080221 prot_P40345 [cytoplasm] => diglyceride (1-16:1, 2-18:1) [endoplasmic reticulum membrane] + phosphatidylethanolamine (1-18:0, 2-16:1) [endoplasmic reticulum membrane]
   Genes: LRO1

201. PE (1-18:0, 2-16:1) diacylglycerol (1-16:1, 2-18:1) acyltransferase, ER membrane (No1) (r_2926No1)
   diglyceride (1-16:1, 2-18:1) [endoplasmic reticulum membrane] + phosphatidylethanolamine (1-18:0, 2-16:1) [endoplasmic reticulum membrane] + 0.080221 prot_P40345 [cytoplasm] => triglyceride (1-16:1, 2-18:1, 3-16:1) [endoplasmic reticulum membrane] + 1-acylglycerophosphoethanolamine (18:0) [endoplasmic reticulum membrane]
   Genes: LRO1

202. PE (1-18:1, 2-16:1) diacylglycerol (1-16:1, 2-18:1) acyltransferase, ER membrane (reversible) (No1) (r_2927_REVNo1)
   triglyceride (1-16:1, 2-18:1, 3-16:1) [endoplasmic reticulum membrane] + 1-acylglycerophosphoethanolamine (18:1) [endoplasmic reticulum membrane] + 0.080221 prot_P40345 [cytoplasm] => diglyceride (1-16:1, 2-18:1) [endoplasmic reticulum membrane] + phosphatidylethanolamine (1-18:1, 2-16:1) [endoplasmic reticulum membrane]
   Genes: LRO1

203. PE (1-18:1, 2-16:1) diacylglycerol (1-16:1, 2-18:1) acyltransferase, ER membrane (No1) (r_2927No1)
   diglyceride (1-16:1, 2-18:1) [endoplasmic reticulum membrane] + phosphatidylethanolamine (1-18:1, 2-16:1) [endoplasmic reticulum membrane] + 0.080221 prot_P40345 [cytoplasm] => triglyceride (1-16:1, 2-18:1, 3-16:1) [endoplasmic reticulum membrane] + 1-acylglycerophosphoethanolamine (18:1) [endoplasmic reticulum membrane]
   Genes: LRO1

204. PC (1-16:0, 2-16:1) diacylglycerol (1-16:1, 2-18:1) acyltransferase, ER membrane (reversible) (No1) (r_2988_REVNo1)
   triglyceride (1-16:1, 2-18:1, 3-16:1) [endoplasmic reticulum membrane] + 1-acylglycerophosphocholine (16:0) [endoplasmic reticulum membrane] + 0.080221 prot_P40345 [cytoplasm] => diglyceride (1-16:1, 2-18:1) [endoplasmic reticulum membrane] + phosphatidylcholine (1-16:0, 2-16:1) [endoplasmic reticulum membrane]
   Genes: LRO1

205. PE (1-16:0, 2-18:1) diacylglycerol (1-16:1, 2-18:1) acyltransferase, ER membrane (No1) (r_2928No1)
   diglyceride (1-16:1, 2-18:1) [endoplasmic reticulum membrane] + phosphatidylethanolamine (1-16:0, 2-18:1) [endoplasmic reticulum membrane] + 0.080221 prot_P40345 [cytoplasm] => triglyceride (1-16:1, 2-18:1, 3-18:1) [endoplasmic reticulum membrane] + 1-acylglycerophosphoethanolamine (16:0) [endoplasmic reticulum membrane]
   Genes: LRO1

206. PE (1-16:1, 2-18:1) diacylglycerol (1-16:1, 2-18:1) acyltransferase, ER membrane (reversible) (No1) (r_2929_REVNo1)
   triglyceride (1-16:1, 2-18:1, 3-18:1) [endoplasmic reticulum membrane] + 1-acylglycerophosphoethanolamine (16:1) [endoplasmic reticulum membrane] + 0.080221 prot_P40345 [cytoplasm] => diglyceride (1-16:1, 2-18:1) [endoplasmic reticulum membrane] + phosphatidylethanolamine (1-16:1, 2-18:1) [endoplasmic reticulum membrane]
   Genes: LRO1

207. PE (1-16:1, 2-18:1) diacylglycerol (1-16:1, 2-18:1) acyltransferase, ER membrane (No1) (r_2929No1)
   diglyceride (1-16:1, 2-18:1) [endoplasmic reticulum membrane] + phosphatidylethanolamine (1-16:1, 2-18:1) [endoplasmic reticulum membrane] + 0.080221 prot_P40345 [cytoplasm] => triglyceride (1-16:1, 2-18:1, 3-18:1) [endoplasmic reticulum membrane] + 1-acylglycerophosphoethanolamine (16:1) [endoplasmic reticulum membrane]
   Genes: LRO1

208. PE (1-18:0, 2-18:1) diacylglycerol (1-16:1, 2-18:1) acyltransferase, ER membrane (reversible) (No1) (r_2930_REVNo1)
   triglyceride (1-16:1, 2-18:1, 3-18:1) [endoplasmic reticulum membrane] + 1-acylglycerophosphoethanolamine (18:0) [endoplasmic reticulum membrane] + 0.080221 prot_P40345 [cytoplasm] => diglyceride (1-16:1, 2-18:1) [endoplasmic reticulum membrane] + phosphatidylethanolamine (1-18:0, 2-18:1) [endoplasmic reticulum membrane]
   Genes: LRO1

209. PE (1-18:0, 2-18:1) diacylglycerol (1-16:1, 2-18:1) acyltransferase, ER membrane (No1) (r_2930No1)
   diglyceride (1-16:1, 2-18:1) [endoplasmic reticulum membrane] + phosphatidylethanolamine (1-18:0, 2-18:1) [endoplasmic reticulum membrane] + 0.080221 prot_P40345 [cytoplasm] => triglyceride (1-16:1, 2-18:1, 3-18:1) [endoplasmic reticulum membrane] + 1-acylglycerophosphoethanolamine (18:0) [endoplasmic reticulum membrane]
   Genes: LRO1

210. PE (1-18:1, 2-18:1) diacylglycerol (1-16:1, 2-18:1) acyltransferase, ER membrane (reversible) (No1) (r_2931_REVNo1)
   triglyceride (1-16:1, 2-18:1, 3-18:1) [endoplasmic reticulum membrane] + 1-acylglycerophosphoethanolamine (18:1) [endoplasmic reticulum membrane] + 0.080221 prot_P40345 [cytoplasm] => diglyceride (1-16:1, 2-18:1) [endoplasmic reticulum membrane] + phosphatidylethanolamine (1-18:1, 2-18:1) [endoplasmic reticulum membrane]
   Genes: LRO1

211. PE (1-18:1, 2-18:1) diacylglycerol (1-16:1, 2-18:1) acyltransferase, ER membrane (No1) (r_2931No1)
   diglyceride (1-16:1, 2-18:1) [endoplasmic reticulum membrane] + phosphatidylethanolamine (1-18:1, 2-18:1) [endoplasmic reticulum membrane] + 0.080221 prot_P40345 [cytoplasm] => triglyceride (1-16:1, 2-18:1, 3-18:1) [endoplasmic reticulum membrane] + 1-acylglycerophosphoethanolamine (18:1) [endoplasmic reticulum membrane]
   Genes: LRO1

212. PC (1-16:0, 2-18:1) diacylglycerol (1-16:1, 2-18:1) acyltransferase, ER membrane (reversible) (No1) (r_2992_REVNo1)
   triglyceride (1-16:1, 2-18:1, 3-18:1) [endoplasmic reticulum membrane] + 1-acylglycerophosphocholine (16:0) [endoplasmic reticulum membrane] + 0.080221 prot_P40345 [cytoplasm] => diglyceride (1-16:1, 2-18:1) [endoplasmic reticulum membrane] + phosphatidylcholine (1-16:0, 2-18:1) [endoplasmic reticulum membrane]
   Genes: LRO1

213. PC (1-16:0, 2-16:1) diacylglycerol (1-16:1, 2-18:1) acyltransferase, ER membrane (No1) (r_2988No1)
   diglyceride (1-16:1, 2-18:1) [endoplasmic reticulum membrane] + phosphatidylcholine (1-16:0, 2-16:1) [endoplasmic reticulum membrane] + 0.080221 prot_P40345 [cytoplasm] => triglyceride (1-16:1, 2-18:1, 3-16:1) [endoplasmic reticulum membrane] + 1-acylglycerophosphocholine (16:0) [endoplasmic reticulum membrane]
   Genes: LRO1

214. PC (1-18:0, 2-16:1) diacylglycerol (1-16:1, 2-18:1) acyltransferase, ER membrane (reversible) (No1) (r_2990_REVNo1)
   triglyceride (1-16:1, 2-18:1, 3-16:1) [endoplasmic reticulum membrane] + 1-acylglycerophosphocholine (18:0) [endoplasmic reticulum membrane] + 0.080221 prot_P40345 [cytoplasm] => diglyceride (1-16:1, 2-18:1) [endoplasmic reticulum membrane] + phosphatidylcholine (1-18:0, 2-16:1) [endoplasmic reticulum membrane]
   Genes: LRO1

215. PC (1-16:1, 2-16:1) diacylglycerol (1-16:1, 2-18:1) acyltransferase, ER membrane (No1) (r_2989No1)
   diglyceride (1-16:1, 2-18:1) [endoplasmic reticulum membrane] + phosphatidylcholine (1-16:1, 2-16:1) [endoplasmic reticulum membrane] + 0.080221 prot_P40345 [cytoplasm] => triglyceride (1-16:1, 2-18:1, 3-16:1) [endoplasmic reticulum membrane] + 1-acylglycerophosphocholine (16:1) [endoplasmic reticulum membrane]
   Genes: LRO1

216. PC (1-18:1, 2-16:1) diacylglycerol (1-16:1, 2-18:1) acyltransferase, ER membrane (reversible) (No1) (r_2991_REVNo1)
   triglyceride (1-16:1, 2-18:1, 3-16:1) [endoplasmic reticulum membrane] + 1-acylglycerophosphocholine (18:1) [endoplasmic reticulum membrane] + 0.080221 prot_P40345 [cytoplasm] => diglyceride (1-16:1, 2-18:1) [endoplasmic reticulum membrane] + phosphatidylcholine (1-18:1, 2-16:1) [endoplasmic reticulum membrane]
   Genes: LRO1

217. PC (1-18:0, 2-16:1) diacylglycerol (1-16:1, 2-18:1) acyltransferase, ER membrane (No1) (r_2990No1)
   diglyceride (1-16:1, 2-18:1) [endoplasmic reticulum membrane] + phosphatidylcholine (1-18:0, 2-16:1) [endoplasmic reticulum membrane] + 0.080221 prot_P40345 [cytoplasm] => triglyceride (1-16:1, 2-18:1, 3-16:1) [endoplasmic reticulum membrane] + 1-acylglycerophosphocholine (18:0) [endoplasmic reticulum membrane]
   Genes: LRO1

218. PC (1-18:0, 2-18:1) diacylglycerol (1-16:1, 2-18:1) acyltransferase, ER membrane (reversible) (No1) (r_2994_REVNo1)
   triglyceride (1-16:1, 2-18:1, 3-18:1) [endoplasmic reticulum membrane] + 1-acylglycerophosphocholine (18:0) [endoplasmic reticulum membrane] + 0.080221 prot_P40345 [cytoplasm] => diglyceride (1-16:1, 2-18:1) [endoplasmic reticulum membrane] + phosphatidylcholine (1-18:0, 2-18:1) [endoplasmic reticulum membrane]
   Genes: LRO1

219. PC (1-18:1, 2-16:1) diacylglycerol (1-16:1, 2-18:1) acyltransferase, ER membrane (No1) (r_2991No1)
   diglyceride (1-16:1, 2-18:1) [endoplasmic reticulum membrane] + phosphatidylcholine (1-18:1, 2-16:1) [endoplasmic reticulum membrane] + 0.080221 prot_P40345 [cytoplasm] => triglyceride (1-16:1, 2-18:1, 3-16:1) [endoplasmic reticulum membrane] + 1-acylglycerophosphocholine (18:1) [endoplasmic reticulum membrane]
   Genes: LRO1

220. PC (1-18:1, 2-18:1) diacylglycerol (1-16:1, 2-18:1) acyltransferase, ER membrane (reversible) (No1) (r_2995_REVNo1)
   triglyceride (1-16:1, 2-18:1, 3-18:1) [endoplasmic reticulum membrane] + 1-acylglycerophosphocholine (18:1) [endoplasmic reticulum membrane] + 0.080221 prot_P40345 [cytoplasm] => diglyceride (1-16:1, 2-18:1) [endoplasmic reticulum membrane] + phosphatidylcholine (1-18:1, 2-18:1) [endoplasmic reticulum membrane]
   Genes: LRO1

221. PC (1-16:0, 2-18:1) diacylglycerol (1-16:1, 2-18:1) acyltransferase, ER membrane (No1) (r_2992No1)
   diglyceride (1-16:1, 2-18:1) [endoplasmic reticulum membrane] + phosphatidylcholine (1-16:0, 2-18:1) [endoplasmic reticulum membrane] + 0.080221 prot_P40345 [cytoplasm] => triglyceride (1-16:1, 2-18:1, 3-18:1) [endoplasmic reticulum membrane] + 1-acylglycerophosphocholine (16:0) [endoplasmic reticulum membrane]
   Genes: LRO1

222. PC (1-16:1, 2-18:1) diacylglycerol (1-16:1, 2-18:1) acyltransferase, ER membrane (reversible) (No1) (r_2993_REVNo1)
   triglyceride (1-16:1, 2-18:1, 3-18:1) [endoplasmic reticulum membrane] + 1-acylglycerophosphocholine (16:1) [endoplasmic reticulum membrane] + 0.080221 prot_P40345 [cytoplasm] => diglyceride (1-16:1, 2-18:1) [endoplasmic reticulum membrane] + phosphatidylcholine (1-16:1, 2-18:1) [endoplasmic reticulum membrane]
   Genes: LRO1

223. PC (1-16:1, 2-18:1) diacylglycerol (1-16:1, 2-18:1) acyltransferase, ER membrane (No1) (r_2993No1)
   diglyceride (1-16:1, 2-18:1) [endoplasmic reticulum membrane] + phosphatidylcholine (1-16:1, 2-18:1) [endoplasmic reticulum membrane] + 0.080221 prot_P40345 [cytoplasm] => triglyceride (1-16:1, 2-18:1, 3-18:1) [endoplasmic reticulum membrane] + 1-acylglycerophosphocholine (16:1) [endoplasmic reticulum membrane]
   Genes: LRO1

224. PC (1-16:1, 2-16:1) diacylglycerol (1-18:0, 2-18:1) acyltransferase, ER membrane (reversible) (No1) (r_2997_REVNo1)
   triglyceride (1-18:0, 2-18:1, 3-16:1) [endoplasmic reticulum membrane] + 1-acylglycerophosphocholine (16:1) [endoplasmic reticulum membrane] + 0.080221 prot_P40345 [cytoplasm] => diglyceride (1-18:0, 2-18:1) [endoplasmic reticulum membrane] + phosphatidylcholine (1-16:1, 2-16:1) [endoplasmic reticulum membrane]
   Genes: LRO1

225. diacylglycerol acyltransferase (1-18:0, 2-18:1, 3-16:0), ER membrane (No1) (r_2373No1)
   palmitoyl-CoA [endoplasmic reticulum membrane] + diglyceride (1-18:0, 2-18:1) [endoplasmic reticulum membrane] + 2.69e-08 prot_P53629 [cytoplasm] => CoA [endoplasmic reticulum membrane] + triglyceride (1-18:0, 2-18:1, 3-16:0) [endoplasmic reticulum membrane]
   Genes: ARE2

226. diacylglycerol acyltransferase (1-18:0, 2-18:1, 3-16:1), ER membrane (No1) (r_2381No1)
   palmitoleoyl-CoA(4-) [endoplasmic reticulum membrane] + diglyceride (1-18:0, 2-18:1) [endoplasmic reticulum membrane] + 2.69e-08 prot_P53629 [cytoplasm] => CoA [endoplasmic reticulum membrane] + triglyceride (1-18:0, 2-18:1, 3-16:1) [endoplasmic reticulum membrane]
   Genes: ARE2

227. PE (1-16:0, 2-16:1) diacylglycerol (1-18:0, 2-18:1) acyltransferase, ER membrane (reversible) (No1) (r_2932_REVNo1)
   triglyceride (1-18:0, 2-18:1, 3-16:1) [endoplasmic reticulum membrane] + 1-acylglycerophosphoethanolamine (16:0) [endoplasmic reticulum membrane] + 0.080221 prot_P40345 [cytoplasm] => diglyceride (1-18:0, 2-18:1) [endoplasmic reticulum membrane] + phosphatidylethanolamine (1-16:0, 2-16:1) [endoplasmic reticulum membrane]
   Genes: LRO1

228. diacylglycerol acyltransferase (1-18:0, 2-18:1, 3-18:0), ER membrane (No1) (r_2389No1)
   stearoyl-CoA [endoplasmic reticulum membrane] + diglyceride (1-18:0, 2-18:1) [endoplasmic reticulum membrane] + 2.69e-08 prot_P53629 [cytoplasm] => CoA [endoplasmic reticulum membrane] + triglyceride (1-18:0, 2-18:1, 3-18:0) [endoplasmic reticulum membrane]
   Genes: ARE2

229. diacylglycerol acyltransferase (1-18:0, 2-18:1, 3-18:1), ER membrane (No1) (r_2397No1)
   oleoyl-CoA [endoplasmic reticulum membrane] + diglyceride (1-18:0, 2-18:1) [endoplasmic reticulum membrane] + 2.69e-08 prot_P53629 [cytoplasm] => CoA [endoplasmic reticulum membrane] + triglyceride (1-18:0, 2-18:1, 3-18:1) [endoplasmic reticulum membrane]
   Genes: ARE2

230. PE (1-16:0, 2-18:1) diacylglycerol (1-18:0, 2-18:1) acyltransferase, ER membrane (reversible) (No1) (r_2936_REVNo1)
   triglyceride (1-18:0, 2-18:1, 3-18:1) [endoplasmic reticulum membrane] + 1-acylglycerophosphoethanolamine (16:0) [endoplasmic reticulum membrane] + 0.080221 prot_P40345 [cytoplasm] => diglyceride (1-18:0, 2-18:1) [endoplasmic reticulum membrane] + phosphatidylethanolamine (1-16:0, 2-18:1) [endoplasmic reticulum membrane]
   Genes: LRO1

231. PE (1-16:0, 2-16:1) diacylglycerol (1-18:0, 2-18:1) acyltransferase, ER membrane (No1) (r_2932No1)
   diglyceride (1-18:0, 2-18:1) [endoplasmic reticulum membrane] + phosphatidylethanolamine (1-16:0, 2-16:1) [endoplasmic reticulum membrane] + 0.080221 prot_P40345 [cytoplasm] => triglyceride (1-18:0, 2-18:1, 3-16:1) [endoplasmic reticulum membrane] + 1-acylglycerophosphoethanolamine (16:0) [endoplasmic reticulum membrane]
   Genes: LRO1

232. PE (1-16:1, 2-16:1) diacylglycerol (1-18:0, 2-18:1) acyltransferase, ER membrane (reversible) (No1) (r_2933_REVNo1)
   triglyceride (1-18:0, 2-18:1, 3-16:1) [endoplasmic reticulum membrane] + 1-acylglycerophosphoethanolamine (16:1) [endoplasmic reticulum membrane] + 0.080221 prot_P40345 [cytoplasm] => diglyceride (1-18:0, 2-18:1) [endoplasmic reticulum membrane] + phosphatidylethanolamine (1-16:1, 2-16:1) [endoplasmic reticulum membrane]
   Genes: LRO1

233. PE (1-16:1, 2-16:1) diacylglycerol (1-18:0, 2-18:1) acyltransferase, ER membrane (No1) (r_2933No1)
   diglyceride (1-18:0, 2-18:1) [endoplasmic reticulum membrane] + phosphatidylethanolamine (1-16:1, 2-16:1) [endoplasmic reticulum membrane] + 0.080221 prot_P40345 [cytoplasm] => triglyceride (1-18:0, 2-18:1, 3-16:1) [endoplasmic reticulum membrane] + 1-acylglycerophosphoethanolamine (16:1) [endoplasmic reticulum membrane]
   Genes: LRO1

234. PE (1-18:0, 2-16:1) diacylglycerol (1-18:0, 2-18:1) acyltransferase, ER membrane (reversible) (No1) (r_2934_REVNo1)
   triglyceride (1-18:0, 2-18:1, 3-16:1) [endoplasmic reticulum membrane] + 1-acylglycerophosphoethanolamine (18:0) [endoplasmic reticulum membrane] + 0.080221 prot_P40345 [cytoplasm] => diglyceride (1-18:0, 2-18:1) [endoplasmic reticulum membrane] + phosphatidylethanolamine (1-18:0, 2-16:1) [endoplasmic reticulum membrane]
   Genes: LRO1

235. PE (1-18:0, 2-16:1) diacylglycerol (1-18:0, 2-18:1) acyltransferase, ER membrane (No1) (r_2934No1)
   diglyceride (1-18:0, 2-18:1) [endoplasmic reticulum membrane] + phosphatidylethanolamine (1-18:0, 2-16:1) [endoplasmic reticulum membrane] + 0.080221 prot_P40345 [cytoplasm] => triglyceride (1-18:0, 2-18:1, 3-16:1) [endoplasmic reticulum membrane] + 1-acylglycerophosphoethanolamine (18:0) [endoplasmic reticulum membrane]
   Genes: LRO1

236. PE (1-18:1, 2-16:1) diacylglycerol (1-18:0, 2-18:1) acyltransferase, ER membrane (reversible) (No1) (r_2935_REVNo1)
   triglyceride (1-18:0, 2-18:1, 3-16:1) [endoplasmic reticulum membrane] + 1-acylglycerophosphoethanolamine (18:1) [endoplasmic reticulum membrane] + 0.080221 prot_P40345 [cytoplasm] => diglyceride (1-18:0, 2-18:1) [endoplasmic reticulum membrane] + phosphatidylethanolamine (1-18:1, 2-16:1) [endoplasmic reticulum membrane]
   Genes: LRO1

237. PE (1-18:1, 2-16:1) diacylglycerol (1-18:0, 2-18:1) acyltransferase, ER membrane (No1) (r_2935No1)
   diglyceride (1-18:0, 2-18:1) [endoplasmic reticulum membrane] + phosphatidylethanolamine (1-18:1, 2-16:1) [endoplasmic reticulum membrane] + 0.080221 prot_P40345 [cytoplasm] => triglyceride (1-18:0, 2-18:1, 3-16:1) [endoplasmic reticulum membrane] + 1-acylglycerophosphoethanolamine (18:1) [endoplasmic reticulum membrane]
   Genes: LRO1

238. PC (1-16:0, 2-16:1) diacylglycerol (1-18:0, 2-18:1) acyltransferase, ER membrane (reversible) (No1) (r_2996_REVNo1)
   triglyceride (1-18:0, 2-18:1, 3-16:1) [endoplasmic reticulum membrane] + 1-acylglycerophosphocholine (16:0) [endoplasmic reticulum membrane] + 0.080221 prot_P40345 [cytoplasm] => diglyceride (1-18:0, 2-18:1) [endoplasmic reticulum membrane] + phosphatidylcholine (1-16:0, 2-16:1) [endoplasmic reticulum membrane]
   Genes: LRO1

239. PE (1-16:0, 2-18:1) diacylglycerol (1-18:0, 2-18:1) acyltransferase, ER membrane (No1) (r_2936No1)
   diglyceride (1-18:0, 2-18:1) [endoplasmic reticulum membrane] + phosphatidylethanolamine (1-16:0, 2-18:1) [endoplasmic reticulum membrane] + 0.080221 prot_P40345 [cytoplasm] => triglyceride (1-18:0, 2-18:1, 3-18:1) [endoplasmic reticulum membrane] + 1-acylglycerophosphoethanolamine (16:0) [endoplasmic reticulum membrane]
   Genes: LRO1

240. PE (1-16:1, 2-18:1) diacylglycerol (1-18:0, 2-18:1) acyltransferase, ER membrane (reversible) (No1) (r_2937_REVNo1)
   triglyceride (1-18:0, 2-18:1, 3-18:1) [endoplasmic reticulum membrane] + 1-acylglycerophosphoethanolamine (16:1) [endoplasmic reticulum membrane] + 0.080221 prot_P40345 [cytoplasm] => diglyceride (1-18:0, 2-18:1) [endoplasmic reticulum membrane] + phosphatidylethanolamine (1-16:1, 2-18:1) [endoplasmic reticulum membrane]
   Genes: LRO1

241. PE (1-16:1, 2-18:1) diacylglycerol (1-18:0, 2-18:1) acyltransferase, ER membrane (No1) (r_2937No1)
   diglyceride (1-18:0, 2-18:1) [endoplasmic reticulum membrane] + phosphatidylethanolamine (1-16:1, 2-18:1) [endoplasmic reticulum membrane] + 0.080221 prot_P40345 [cytoplasm] => triglyceride (1-18:0, 2-18:1, 3-18:1) [endoplasmic reticulum membrane] + 1-acylglycerophosphoethanolamine (16:1) [endoplasmic reticulum membrane]
   Genes: LRO1

242. PE (1-18:0, 2-18:1) diacylglycerol (1-18:0, 2-18:1) acyltransferase, ER membrane (reversible) (No1) (r_2938_REVNo1)
   triglyceride (1-18:0, 2-18:1, 3-18:1) [endoplasmic reticulum membrane] + 1-acylglycerophosphoethanolamine (18:0) [endoplasmic reticulum membrane] + 0.080221 prot_P40345 [cytoplasm] => diglyceride (1-18:0, 2-18:1) [endoplasmic reticulum membrane] + phosphatidylethanolamine (1-18:0, 2-18:1) [endoplasmic reticulum membrane]
   Genes: LRO1

243. PE (1-18:0, 2-18:1) diacylglycerol (1-18:0, 2-18:1) acyltransferase, ER membrane (No1) (r_2938No1)
   diglyceride (1-18:0, 2-18:1) [endoplasmic reticulum membrane] + phosphatidylethanolamine (1-18:0, 2-18:1) [endoplasmic reticulum membrane] + 0.080221 prot_P40345 [cytoplasm] => triglyceride (1-18:0, 2-18:1, 3-18:1) [endoplasmic reticulum membrane] + 1-acylglycerophosphoethanolamine (18:0) [endoplasmic reticulum membrane]
   Genes: LRO1

244. PE (1-18:1, 2-18:1) diacylglycerol (1-18:0, 2-18:1) acyltransferase, ER membrane (reversible) (No1) (r_2939_REVNo1)
   triglyceride (1-18:0, 2-18:1, 3-18:1) [endoplasmic reticulum membrane] + 1-acylglycerophosphoethanolamine (18:1) [endoplasmic reticulum membrane] + 0.080221 prot_P40345 [cytoplasm] => diglyceride (1-18:0, 2-18:1) [endoplasmic reticulum membrane] + phosphatidylethanolamine (1-18:1, 2-18:1) [endoplasmic reticulum membrane]
   Genes: LRO1

245. PE (1-18:1, 2-18:1) diacylglycerol (1-18:0, 2-18:1) acyltransferase, ER membrane (No1) (r_2939No1)
   diglyceride (1-18:0, 2-18:1) [endoplasmic reticulum membrane] + phosphatidylethanolamine (1-18:1, 2-18:1) [endoplasmic reticulum membrane] + 0.080221 prot_P40345 [cytoplasm] => triglyceride (1-18:0, 2-18:1, 3-18:1) [endoplasmic reticulum membrane] + 1-acylglycerophosphoethanolamine (18:1) [endoplasmic reticulum membrane]
   Genes: LRO1

246. PC (1-16:0, 2-18:1) diacylglycerol (1-18:0, 2-18:1) acyltransferase, ER membrane (reversible) (No1) (r_3000_REVNo1)
   triglyceride (1-18:0, 2-18:1, 3-18:1) [endoplasmic reticulum membrane] + 1-acylglycerophosphocholine (16:0) [endoplasmic reticulum membrane] + 0.080221 prot_P40345 [cytoplasm] => diglyceride (1-18:0, 2-18:1) [endoplasmic reticulum membrane] + phosphatidylcholine (1-16:0, 2-18:1) [endoplasmic reticulum membrane]
   Genes: LRO1

247. PC (1-16:0, 2-16:1) diacylglycerol (1-18:0, 2-18:1) acyltransferase, ER membrane (No1) (r_2996No1)
   diglyceride (1-18:0, 2-18:1) [endoplasmic reticulum membrane] + phosphatidylcholine (1-16:0, 2-16:1) [endoplasmic reticulum membrane] + 0.080221 prot_P40345 [cytoplasm] => triglyceride (1-18:0, 2-18:1, 3-16:1) [endoplasmic reticulum membrane] + 1-acylglycerophosphocholine (16:0) [endoplasmic reticulum membrane]
   Genes: LRO1

248. PC (1-18:0, 2-16:1) diacylglycerol (1-18:0, 2-18:1) acyltransferase, ER membrane (reversible) (No1) (r_2998_REVNo1)
   triglyceride (1-18:0, 2-18:1, 3-16:1) [endoplasmic reticulum membrane] + 1-acylglycerophosphocholine (18:0) [endoplasmic reticulum membrane] + 0.080221 prot_P40345 [cytoplasm] => diglyceride (1-18:0, 2-18:1) [endoplasmic reticulum membrane] + phosphatidylcholine (1-18:0, 2-16:1) [endoplasmic reticulum membrane]
   Genes: LRO1

249. PC (1-16:1, 2-16:1) diacylglycerol (1-18:0, 2-18:1) acyltransferase, ER membrane (No1) (r_2997No1)
   diglyceride (1-18:0, 2-18:1) [endoplasmic reticulum membrane] + phosphatidylcholine (1-16:1, 2-16:1) [endoplasmic reticulum membrane] + 0.080221 prot_P40345 [cytoplasm] => triglyceride (1-18:0, 2-18:1, 3-16:1) [endoplasmic reticulum membrane] + 1-acylglycerophosphocholine (16:1) [endoplasmic reticulum membrane]
   Genes: LRO1

250. PC (1-18:1, 2-16:1) diacylglycerol (1-18:0, 2-18:1) acyltransferase, ER membrane (reversible) (No1) (r_2999_REVNo1)
   triglyceride (1-18:0, 2-18:1, 3-16:1) [endoplasmic reticulum membrane] + 1-acylglycerophosphocholine (18:1) [endoplasmic reticulum membrane] + 0.080221 prot_P40345 [cytoplasm] => diglyceride (1-18:0, 2-18:1) [endoplasmic reticulum membrane] + phosphatidylcholine (1-18:1, 2-16:1) [endoplasmic reticulum membrane]
   Genes: LRO1

251. PC (1-18:0, 2-16:1) diacylglycerol (1-18:0, 2-18:1) acyltransferase, ER membrane (No1) (r_2998No1)
   diglyceride (1-18:0, 2-18:1) [endoplasmic reticulum membrane] + phosphatidylcholine (1-18:0, 2-16:1) [endoplasmic reticulum membrane] + 0.080221 prot_P40345 [cytoplasm] => triglyceride (1-18:0, 2-18:1, 3-16:1) [endoplasmic reticulum membrane] + 1-acylglycerophosphocholine (18:0) [endoplasmic reticulum membrane]
   Genes: LRO1

252. PC (1-18:0, 2-18:1) diacylglycerol (1-18:0, 2-18:1) acyltransferase, ER membrane (reversible) (No1) (r_3002_REVNo1)
   triglyceride (1-18:0, 2-18:1, 3-18:1) [endoplasmic reticulum membrane] + 1-acylglycerophosphocholine (18:0) [endoplasmic reticulum membrane] + 0.080221 prot_P40345 [cytoplasm] => diglyceride (1-18:0, 2-18:1) [endoplasmic reticulum membrane] + phosphatidylcholine (1-18:0, 2-18:1) [endoplasmic reticulum membrane]
   Genes: LRO1

253. PC (1-18:1, 2-16:1) diacylglycerol (1-18:0, 2-18:1) acyltransferase, ER membrane (No1) (r_2999No1)
   diglyceride (1-18:0, 2-18:1) [endoplasmic reticulum membrane] + phosphatidylcholine (1-18:1, 2-16:1) [endoplasmic reticulum membrane] + 0.080221 prot_P40345 [cytoplasm] => triglyceride (1-18:0, 2-18:1, 3-16:1) [endoplasmic reticulum membrane] + 1-acylglycerophosphocholine (18:1) [endoplasmic reticulum membrane]
   Genes: LRO1

254. PC (1-18:1, 2-18:1) diacylglycerol (1-18:0, 2-18:1) acyltransferase, ER membrane (reversible) (No1) (r_3003_REVNo1)
   triglyceride (1-18:0, 2-18:1, 3-18:1) [endoplasmic reticulum membrane] + 1-acylglycerophosphocholine (18:1) [endoplasmic reticulum membrane] + 0.080221 prot_P40345 [cytoplasm] => diglyceride (1-18:0, 2-18:1) [endoplasmic reticulum membrane] + phosphatidylcholine (1-18:1, 2-18:1) [endoplasmic reticulum membrane]
   Genes: LRO1

255. PC (1-16:0, 2-18:1) diacylglycerol (1-18:0, 2-18:1) acyltransferase, ER membrane (No1) (r_3000No1)
   diglyceride (1-18:0, 2-18:1) [endoplasmic reticulum membrane] + phosphatidylcholine (1-16:0, 2-18:1) [endoplasmic reticulum membrane] + 0.080221 prot_P40345 [cytoplasm] => triglyceride (1-18:0, 2-18:1, 3-18:1) [endoplasmic reticulum membrane] + 1-acylglycerophosphocholine (16:0) [endoplasmic reticulum membrane]
   Genes: LRO1

256. PC (1-16:1, 2-18:1) diacylglycerol (1-18:0, 2-18:1) acyltransferase, ER membrane (reversible) (No1) (r_3001_REVNo1)
   triglyceride (1-18:0, 2-18:1, 3-18:1) [endoplasmic reticulum membrane] + 1-acylglycerophosphocholine (16:1) [endoplasmic reticulum membrane] + 0.080221 prot_P40345 [cytoplasm] => diglyceride (1-18:0, 2-18:1) [endoplasmic reticulum membrane] + phosphatidylcholine (1-16:1, 2-18:1) [endoplasmic reticulum membrane]
   Genes: LRO1

257. PC (1-16:1, 2-18:1) diacylglycerol (1-18:0, 2-18:1) acyltransferase, ER membrane (No1) (r_3001No1)
   diglyceride (1-18:0, 2-18:1) [endoplasmic reticulum membrane] + phosphatidylcholine (1-16:1, 2-18:1) [endoplasmic reticulum membrane] + 0.080221 prot_P40345 [cytoplasm] => triglyceride (1-18:0, 2-18:1, 3-18:1) [endoplasmic reticulum membrane] + 1-acylglycerophosphocholine (16:1) [endoplasmic reticulum membrane]
   Genes: LRO1

258. PC (1-16:1, 2-16:1) diacylglycerol (1-18:1, 2-18:1) acyltransferase, ER membrane (reversible) (No1) (r_3005_REVNo1)
   triglyceride (1-18:1, 2-18:1, 3-16:1) [endoplasmic reticulum membrane] + 1-acylglycerophosphocholine (16:1) [endoplasmic reticulum membrane] + 0.080221 prot_P40345 [cytoplasm] => diglyceride (1-18:1, 2-18:1) [endoplasmic reticulum membrane] + phosphatidylcholine (1-16:1, 2-16:1) [endoplasmic reticulum membrane]
   Genes: LRO1